One subsystem of EMBL GEMs Leptolyngbya valderiana BDU 20041, a genome-scale metabolic model of Leptolyngbya valderiana BDU 20041: 13 reactions and 26 genes.
The model file names no subsystems; reactions are grouped by the subsystem or pathway that their identifiers have in BiGG, VMH, KEGG or MetaCyc, so a group may be only a fragment of its pathway.

reaction | equation | compartment | EC | gene rule | PMID
Alanyl aminopeptidase (cys-gly) | Cys-Gly + H2O → L-Cysteine + Glycine | cytosol | 3.4.13.18 | WP_063715254.1 or WP_063717501.1 or WP_063717703.1 or WP_063719742.1 or WP_082901194.1 | -
Cysteine Desulfhydrase | L-Cysteine + H2O → Hydrogen sulfide + Ammonium + Pyruvate | cytosol | 4.4.1.8 | WP_063715031.1 or WP_082901653.1 | -
Cysteine synthase | O-Acetyl-L-serine + Hydrogen sulfide → Acetate + L-Cysteine + H+ | cytosol | 2.5.1.65 | WP_017658954.1 or WP_017660680.1 or WP_074171057.1 | -
Cysteine desulfurase | L-Cysteine → L-Alanine + Sulfur | cytosol | - | WP_082901194.1 | -
Cysteine transaminase | 2-Oxoglutarate + L-Cysteine ⇌ L-Glutamate + Mercaptopyruvate | cytosol | 2.6.1.3 | WP_082901418.1 | -
Sulfate adenyltransferase | ATP + GTP + H2O + Sulfate → Adenosine 5'-phosphosulfate + GDP + Phosphate + Diphosphate | cytosol | 2.7.7.4 | WP_063718163.1 or (WP_063717861.1 and WP_082901948.1) | -
Adenylyl-sulfate kinase | Adenosine 5'-phosphosulfate + ATP → ADP + H+ + 3'-Phosphoadenylyl sulfate | cytosol | 2.7.1.25 | WP_063718026.1 or WP_063719012.1 | -
Phosphoadenylyl-sulfate reductase (thioredoxin) | 3'-Phosphoadenylyl sulfate + Reduced thioredoxin → 2 H+ + Adenosine 3',5'-bisphosphate + Sulfite + Oxidized thioredoxin | cytosol | 1.8.4.8 | WP_063714677.1 or WP_063718466.1 or WP_063719490.1 | -
3',5'-bisphosphate nucleotidase | H2O + Adenosine 3',5'-bisphosphate → AMP + Phosphate | cytosol | 3.1.3.7 | WP_063717674.1 or WP_082901292.1 | -
Phosphoadenylyl-sulfate reductase (glutaredoxin) | Glutaredoxin (reduced) + 3'-Phosphoadenylyl sulfate → Glutaredoxin (oxidized) + 2 H+ + Adenosine 3',5'-bisphosphate + Sulfite | cytosol | 1.8.4.8 | WP_017661196.1 | -
Serine O-acetyltransferase | Acetyl-CoA + L-Serine ⇌ O-Acetyl-L-serine + Coenzyme A | cytosol | 2.3.1.30 | WP_017662353.1 or WP_063718776.1 or WP_074170949.1 | -
O-acetyl-L-serine sulfhydrylase | O-Acetyl-L-serine + Thiosulfate → Acetate + S-Sulfo-L-cysteine | cytosol | 2.5.1.47 | WP_063717072.1 | -
S-sulfo-L-cysteine sulfite lyase | 2 Reduced glutathione + S-Sulfo-L-cysteine → L-Cysteine + Oxidized glutathione + H+ + Sulfite | cytosol | - | - | -

Genes: WP_063718026.1, WP_063719012.1, WP_063715254.1, WP_063717501.1, WP_063717703.1, WP_063719742.1, WP_082901194.1, WP_063717674.1, WP_082901292.1, WP_063715031.1, WP_082901653.1, WP_017658954.1, WP_017660680.1, WP_074171057.1, WP_082901418.1, WP_063714677.1, WP_063718466.1, WP_063719490.1, WP_017661196.1, WP_063718163.1, WP_063717861.1, WP_082901948.1, WP_017662353.1, WP_063718776.1, WP_074170949.1, WP_063717072.1

Subsystem: Cysteine Metabolism